Organism: Panicum hallii
Source: MapMan bin assignment (PLAZA 5.0)

Component MPC1 (3):
Pahal.2G247900 Pahal.6G192500 Pahal.6G192600

Component MPC2 (2):
Pahal.2G405800 Pahal.6G071400

MapMan bin: Lipid metabolism > fatty acid biosynthesis > citrate shuttle > MPC pyruvate carrier complex
Identifier: 5.1.1.5
Parent bin: Lipid metabolism > fatty acid biosynthesis > citrate shuttle
Child terms with annotated genes: Lipid metabolism > fatty acid biosynthesis > citrate shuttle > MPC pyruvate carrier complex > component MPC1 (3); Lipid metabolism > fatty acid biosynthesis > citrate shuttle > MPC pyruvate carrier complex > component MPC2 (2)
